# DLL1
Organism: Equus caballus

Receptors in cell-cell communication lists:
1. NOTCH1: listed by ConnectomeDB2025; inferred from the human pair; PMID 11006133, 30289388, 32820046, 9819428
2. NOTCH2: listed by ConnectomeDB2025; inferred from the human pair; PMID 10958687, 30289388, 32820046
3. NOTCH3: listed by ConnectomeDB2025; inferred from the human pair; PMID 11006133, 12482954, 18182388